Organism: Cupriavidus plantarum. Proteins placed by automatic annotation (unreviewed entries).

Member: ethanolamine ammonia-lyase (EC 4.3.1.7). Genes: eutB (C7419_105171, A0A316EPD6), eutC (C7419_105172, A0A316ERK7)
  ethanolamine = acetaldehyde + NH4(+) [RHEA:15313]

Pathway: ethanolamine degradation (amine and polyamine degradation) in Cupriavidus plantarum.
